MapMan bin: Nucleotide metabolism > pyrimidines > catabolism > dihydropyrimidine dehydrogenase (PYD1)
Species: Triticum turgidum
Database: MapMan bin assignment (PLAZA 5.0)
Identifier: 6.2.4.3
Parent bin: Nucleotide metabolism > pyrimidines > catabolism

Genes assigned to this bin (2):
- TRITD6Av1G185570
- TRITD6Bv1G174740
